Organism: Amphibalanus amphitrite. Proteins placed by automatic annotation (unreviewed entries).

Sub-pathway: L-homocysteine from S-adenosyl-L-homocysteine
Step 1 of 1: adenosylhomocysteinase (EC 3.13.2.1). Genes: Ahcyl2 (FJT64_008478, A0A6A4VQF0), ahcy-1 (FJT64_004057, A0A6A4VY28)
  S-adenosyl-L-homocysteine + H2O = L-homocysteine + adenosine [RHEA:21708]

Pathway: L-homocysteine biosynthesis (amino-acid biosynthesis) in Amphibalanus amphitrite.
